Organism: Erigeron canadensis
Source: MapMan bin assignment (PLAZA 5.0)

Genes assigned to this bin (1):
- ECA248G1487

MapMan bin: Lipid metabolism > fatty acid biosynthesis > mitochondrial fatty acid synthase (mtFAS) system > hydroxyacyl-ACP dehydratase (mtHD)
Identifier: 5.1.5.6
Parent bin: Lipid metabolism > fatty acid biosynthesis > mitochondrial fatty acid synthase (mtFAS) system
